A KEGG organism pathway
Organism: Candidatus Profftia tarda (Prokaryotes > Bacteria > Enterobacteria > Profftia)
Derived from the reference map by orthology, which does not show that the pathway is active here.
Only part of this genome's gene assignments is listed here.

Reaction sequence 1:
Step 1: beta-D-Glucose 6-phosphate => D-Glucono-1,5-lactone 6-phosphate. beta-D-Glucose 6-phosphate + NADP+ <=> D-Glucono-1,5-lactone 6-phosphate + NADPH + H+ (R02736, EC 1.1.1.363, 1.1.1.49). Catalysed by glucose-6-phosphate 1-dehydrogenase: zwf (PROFFT_A_00830). Alternatively: beta-D-Glucose 6-phosphate + NAD+ <=> D-Glucono-1,5-lactone 6-phosphate + NADH + H+ (R10907, EC 1.1.1.363). Catalysed by glucose-6-phosphate 1-dehydrogenase: zwf.
Step 2: D-Glucono-1,5-lactone 6-phosphate => 6-Phospho-D-gluconate. D-Glucono-1,5-lactone 6-phosphate + H2O <=> 6-Phospho-D-gluconate (R02035, EC 3.1.1.31). Catalysed by 6-phosphogluconolactonase: pgl (PROFFT_A_00840).
Step 3: 6-Phospho-D-gluconate => D-Ribulose 5-phosphate. 6-Phospho-D-gluconate + NADP+ <=> D-Ribulose 5-phosphate + CO2 + NADPH + H+ (R01528, EC 1.1.1.44). Catalysed by 6-phosphogluconate dehydrogenase: gnd (PROFFT_A_01910). Alternatively: 6-Phospho-D-gluconate + NAD+ <=> D-Ribulose 5-phosphate + CO2 + NADH + H+ (R10221, EC 1.1.1.343). Catalysed by 6-phosphogluconate dehydrogenase: gnd.

Reaction sequence 2 (genes listed for only part of it):
Step 1: beta-D-Glucose 6-phosphate => D-Glucono-1,5-lactone 6-phosphate. Reaction R02736 (zwf), as in step 1 of reaction sequence 1. Alternatively: Reaction R10907 (zwf), as in step 1 of reaction sequence 1.
Step 2: D-Glucono-1,5-lactone 6-phosphate => 6-Phospho-D-gluconate. Reaction R02035 (pgl), as in step 2 of reaction sequence 1.
Step 3: 6-Phospho-D-gluconate => D-Ribulose 5-phosphate. Reaction R01528 (gnd), as in step 3 of reaction sequence 1. Alternatively: Reaction R10221 (gnd), as in step 3 of reaction sequence 1.
Step 4: D-Ribulose 5-phosphate <=> D-Xylulose 5-phosphate (R01529, EC 5.1.3.1). Catalysed by ribulose-phosphate 3-epimerase: rpe (PROFFT_A_01370).
Step 5: From the product of step 3: D-Ribulose 5-phosphate <=> D-Ribose 5-phosphate. Reaction R01056.
Step 6: D-Ribose 5-phosphate + D-Xylulose 5-phosphate <=> Sedoheptulose 7-phosphate + D-Glyceraldehyde 3-phosphate. Sedoheptulose 7-phosphate + D-Glyceraldehyde 3-phosphate <=> D-Ribose 5-phosphate + D-Xylulose 5-phosphate (R01641, EC 2.2.1.1). Catalysed by transketolase: tktA (PROFFT_A_05680).
Step 7: Sedoheptulose 7-phosphate + D-Glyceraldehyde 3-phosphate <=> D-Erythrose 4-phosphate + D-Fructose 6-phosphate (R08575, EC 2.2.1.2). Catalysed by transaldolase: tal (PROFFT_A_05590).
Step 8: D-Erythrose 4-phosphate + D-Xylulose 5-phosphate <=> D-Fructose 6-phosphate + D-Glyceraldehyde 3-phosphate. D-Fructose 6-phosphate + D-Glyceraldehyde 3-phosphate <=> D-Erythrose 4-phosphate + D-Xylulose 5-phosphate (R01067, EC 2.2.1.1). Catalysed by transketolase: tktA.
Step 9: D-Fructose 6-phosphate <=> alpha-D-Glucose 6-phosphate. alpha-D-Glucose 6-phosphate <=> D-Fructose 6-phosphate (R13199, EC 5.3.1.9). Catalysed by glucose-6-phosphate isomerase: pgi (PROFFT_A_06850).
Step 10: alpha-D-Glucose 6-phosphate <=> beta-D-Glucose 6-phosphate (R02739, EC 5.3.1.9). Catalysed by glucose-6-phosphate isomerase: pgi.

Reaction sequence 3 (genes listed for only part of it):
Step 1: D-Ribulose 5-phosphate + Formaldehyde <=> D-arabino-Hex-3-ulose 6-phosphate. Reaction R05338.
Step 2: D-arabino-Hex-3-ulose 6-phosphate <=> D-Fructose 6-phosphate. Reaction R05339.
Step 3: D-Fructose 6-phosphate => D-Fructose 1,6-bisphosphate. ATP + D-Fructose 6-phosphate <=> ADP + D-Fructose 1,6-bisphosphate (R00756, EC 2.7.1.11). Catalysed by 6-phosphofructokinase 1: pfkA (PROFFT_A_00970).
Step 4: D-Fructose 1,6-bisphosphate <=> D-Glyceraldehyde 3-phosphate. D-Fructose 1,6-bisphosphate <=> Glycerone phosphate + D-Glyceraldehyde 3-phosphate (R01068, EC 4.1.2.13). Catalysed by fructose-bisphosphate aldolase, class II: fbaA (PROFFT_A_04030).

Further reactions:
  D-Ribose 5-phosphate <=> 5-Phospho-alpha-D-ribose 1-diphosphate. ATP + D-Ribose 5-phosphate <=> AMP + 5-Phospho-alpha-D-ribose 1-diphosphate (R01049, EC 2.7.6.1). Catalysed by ribose-phosphate pyrophosphokinase: prs (PROFFT_A_06460).
  alpha-D-Glucose 6-phosphate <=> beta-D-Fructose 6-phosphate (R02740, EC 5.3.1.9). Catalysed by glucose-6-phosphate isomerase: pgi.
  alpha-D-Ribose 1-phosphate <=> D-Ribose 5-phosphate (R01057, EC 5.4.2.7). Catalysed by phosphopentomutase: deoB (PROFFT_A_04390).
  2-Deoxy-D-ribose 1-phosphate <=> 2-Deoxy-D-ribose 5-phosphate (R02749, EC 5.4.2.7). Catalysed by phosphopentomutase: deoB.

The pathway described above: Pentose phosphate pathway - Candidatus Profftia tarda
KEGG pathway ptf00030
Class: Metabolism > Carbohydrate metabolism

Modules complete in this genome:
  PRPP biosynthesis, ribose-5P => PRPP (M00005)
  Pentose phosphate pathway, oxidative phase, glucose-6P => ribulose-5P (M00006)
